# Lysine biosynthesis - Usitatibacter palustris
KEGG pathway upl00300
Organism: Usitatibacter palustris (Prokaryotes > Bacteria > Betaproteobacteria > Usitatibacter)
Genes are placed on KEGG's reference pathway by orthology. The organism may not use every step.
Class: Metabolism > Amino acid metabolism

Lysine biosynthesis, succinyl-DAP pathway, aspartate => lysine (module M00016, complete in this genome):
Step 1: L-Aspartate => 4-Phospho-L-aspartate. ATP + L-Aspartate <=> ADP + 4-Phospho-L-aspartate (R00480, EC 2.7.2.4). Catalysed by aspartate kinase: lysC (DSM104440_01095).
Step 2: 4-Phospho-L-aspartate => L-Aspartate 4-semialdehyde. L-Aspartate 4-semialdehyde + Orthophosphate + NADP+ <=> 4-Phospho-L-aspartate + NADPH + H+ (R02291, EC 1.2.1.11). Catalysed by aspartate-semialdehyde dehydrogenase: asd (DSM104440_01484).
Step 3: L-Aspartate 4-semialdehyde => (2S,4S)-4-Hydroxy-2,3,4,5-tetrahydrodipicolinate. L-Aspartate 4-semialdehyde + Pyruvate <=> (2S,4S)-4-Hydroxy-2,3,4,5-tetrahydrodipicolinate + H2O (R10147, EC 4.3.3.7). Catalysed by 4-hydroxy-tetrahydrodipicolinate synthase: araD (DSM104440_00826), dapA (DSM104440_01179).
Step 4: (2S,4S)-4-Hydroxy-2,3,4,5-tetrahydrodipicolinate => 2,3,4,5-Tetrahydrodipicolinate. 2,3,4,5-Tetrahydrodipicolinate + NAD+ + H2O <=> (2S,4S)-4-Hydroxy-2,3,4,5-tetrahydrodipicolinate + NADH + H+ (R04198, EC 1.17.1.8). Catalysed by 4-hydroxy-tetrahydrodipicolinate reductase: dapB (DSM104440_02935). Alternatively: 2,3,4,5-Tetrahydrodipicolinate + NADP+ + H2O <=> (2S,4S)-4-Hydroxy-2,3,4,5-tetrahydrodipicolinate + NADPH + H+ (R04199, EC 1.17.1.8). Catalysed by 4-hydroxy-tetrahydrodipicolinate reductase: dapB.
Step 5: 2,3,4,5-Tetrahydrodipicolinate => N-Succinyl-2-L-amino-6-oxoheptanedioate. Succinyl-CoA + 2,3,4,5-Tetrahydrodipicolinate + H2O <=> CoA + N-Succinyl-2-L-amino-6-oxoheptanedioate (R04365, EC 2.3.1.117). Catalysed by 2,3,4,5-tetrahydropyridine-2,6-dicarboxylate N-succinyltransferase: dapD (DSM104440_00920).
Step 6: N-Succinyl-2-L-amino-6-oxoheptanedioate <=> N-Succinyl-LL-2,6-diaminoheptanedioate. N-Succinyl-LL-2,6-diaminoheptanedioate + 2-Oxoglutarate <=> N-Succinyl-2-L-amino-6-oxoheptanedioate + L-Glutamate (R04475, EC 2.6.1.17). Catalysed by acetylornithine/N-succinyldiaminopimelate aminotransferase: argD (DSM104440_03241); N-succinyldiaminopimelate aminotransferase: dapL (DSM104440_00921).
Step 7: N-Succinyl-LL-2,6-diaminoheptanedioate => LL-2,6-Diaminoheptanedioate. N-Succinyl-LL-2,6-diaminoheptanedioate + H2O <=> Succinate + LL-2,6-Diaminoheptanedioate (R02734, EC 3.5.1.18). Catalysed by succinyl-diaminopimelate desuccinylase: dapE_1 (DSM104440_00916), dapE_3 (DSM104440_03278).
Step 8: LL-2,6-Diaminoheptanedioate <=> meso-2,6-Diaminoheptanedioate (R02735, EC 5.1.1.7). Catalysed by diaminopimelate epimerase: dapF (DSM104440_03119).
Step 9: meso-2,6-Diaminoheptanedioate => L-Lysine. meso-2,6-Diaminoheptanedioate <=> L-Lysine + CO2 (R00451, EC 4.1.1.20). Catalysed by diaminopimelate decarboxylase: lysA (DSM104440_03698).

Further reactions:
meso-2,6-Diaminoheptanedioate => UDP-N-acetylmuramoyl-L-alanyl-gamma-D-glutamyl-meso-2,6-diaminopimelate. ATP + UDP-N-acetylmuramoyl-L-alanyl-D-glutamate + meso-2,6-Diaminoheptanedioate <=> ADP + Orthophosphate + UDP-N-acetylmuramoyl-L-alanyl-gamma-D-glutamyl-meso-2,6-diaminopimelate (R02788, EC 6.3.2.13). Catalysed by UDP-N-acetylmuramoyl-L-alanyl-D-glutamate--2,6-diaminopimelate ligase: murE (DSM104440_00638).
UDP-N-acetylmuramoyl-L-alanyl-gamma-D-glutamyl-meso-2,6-diaminopimelate => UDP-N-acetylmuramoyl-L-alanyl-D-glutamyl-6-carboxy-L-lysyl-D-alanyl-D-alanine. ATP + UDP-N-acetylmuramoyl-L-alanyl-gamma-D-glutamyl-meso-2,6-diaminopimelate + D-Alanyl-D-alanine <=> ADP + Orthophosphate + UDP-N-acetylmuramoyl-L-alanyl-D-glutamyl-6-carboxy-L-lysyl-D-alanyl-D-alanine (R04617, EC 6.3.2.10). Catalysed by UDP-N-acetylmuramoyl-tripeptide--D-alanyl-D-alanine ligase: murF (DSM104440_00639).
L-Homoserine <=> L-Aspartate 4-semialdehyde. L-Homoserine + NAD+ <=> L-Aspartate 4-semialdehyde + NADH + H+ (R01773, EC 1.1.1.3). Catalysed by homoserine dehydrogenase: hom (DSM104440_02206).
L-Homoserine <=> L-Aspartate 4-semialdehyde. L-Homoserine + NADP+ <=> L-Aspartate 4-semialdehyde + NADPH + H+ (R01775, EC 1.1.1.3). Catalysed by homoserine dehydrogenase: hom.

Modules complete in this genome:
Lysine biosynthesis, succinyl-DAP pathway, aspartate => lysine (M00016)
